Organism: Tarenaya hassleriana
Source: MapMan bin assignment (PLAZA 5.0)

Genes assigned to this bin (1):
- THA.LOC104816553

MapMan bin: Protein homeostasis > ubiquitin-proteasome system > N-degron pathways > Arg/N-degron pathway > N-terminal modification > arginyl-tRNA-protein transferase (ATE)
Identifier: 19.2.1.2.1.2
Parent bin: Protein homeostasis > ubiquitin-proteasome system > N-degron pathways > Arg/N-degron pathway > N-terminal modification
